One subsystem of phaeogem Halopteris paniculata, a genome-scale metabolic model of Halopteris paniculata: 4 reactions and 4 genes.

reaction | equation | compartment | EC | gene rule | PMID
RXN-17523 | protoheme + 3 dioxygen + 6 a reduced ferredoxin [iron-sulfur] cluster + 8 H+ → (Z,Z)-biliverdin-IX α + Fe2+ + carbon monoxide + 6 an oxidized ferredoxin [iron-sulfur] cluster + 3 H2O | cytosol | - | H_paniculata_contig21476_5654_1 | -
15,16-dihydrobiliverdin:ferredoxin oxidoreductase | 2 a reduced ferredoxin [iron-sulfur] cluster + (Z,Z)-biliverdin-IX α + 2 H+ → 15,16-dihydrobiliverdin + 2 an oxidized ferredoxin [iron-sulfur] cluster | cytosol | - | (H_paniculata_contig898_16832_1) or (H_paniculata_contig845_16446_1) | -
(3Z)-phycoerythrobilin:ferredoxin oxidoreductase | 15,16-dihydrobiliverdin + 2 a reduced ferredoxin [iron-sulfur] cluster + 2 H+ → (3Z)-phycoerythrobilin + 2 an oxidized ferredoxin [iron-sulfur] cluster | cytosol | - | H_paniculata_contig2864_7808_1 | -
RXN-15985 | (3Z)-phycoerythrobilin → (3E)-phycoerythrobilin | cytosol | - | - | -

Subsystem: phycoerythrobilin biosynthesis I